Pathway: Wnt signaling pathway - Garra rufa (doctor fish)
KEGG pathway grf04310
Organism: Garra rufa (doctor fish) (Eukaryotes > Animals > Fishes > Cypriniformes)
Derived from the reference map by orthology, which does not show that the pathway is active here.
Class: Environmental Information Processing > Signal transduction

Interactions and regulation (reference wiring, genes placed by orthology):
* rspo1/rspo2/rspo3 is linked to lgr4/lgr6 (relation type not given).
* rspo1/rspo2/rspo3 inhibits rnf43 and znrf3.
* znrf3 inhibits fzd2 group (fzd2, fzd3a, fzd4, fzd8a, fzd5, fzd8b, fzd7a, fzd1, fzd7b, fzd10, fzd9a, fzd9b).
* fzd2 group acts indirectly on dvl1a group (dvl1a, dvl1b, dvl2, dvl3a, dvl3b).
* dvl1a group inhibits gsk3ba/141336833 [GSK3B].
* dvl1a group binds csnk2a2b group (csnk2a2b, csnk2a2a, csnk2a1, 141289460 [CSNK2A], 141289843 [CSNK2B]).
* gsk3ba/141336833 [GSK3B] binds gbp.
* gsk3ba/141336833 [GSK3B] inhibits ctnnb1/141289523 [CTNNB1] by phosphorylation.
* gbp binds dvl1a group.
* ctnnb1/141289523 [CTNNB1] activates tcf7l2/lef1.
* tcf7l2/lef1 induces expression of myca/mycb, june, fosl1a, ccnd1/ccnd2b/ccnd3 and ppardb/pparda.
* rnf43 inhibits fzd2 group.
* porcnl/porcn activates wnt2bb group (wnt2bb, wnt2, wnt2ba, wnt4, wnt4b, wnt5a, wnt5b, wnt6b, wnt7ab, wnt7aa, wnt7bb, wnt7ba, wnt9b, wnt9a, wnt10b, wnt10a, wnt11, wnt11f2, wnt16, wnt1).
* wnt2bb group activates fzd2 group and lrp6.
* lrp6 binds fzd2 group.
* notum1b/notum1a/notum2 inhibits wnt2bb group.
* sfrp1b group (sfrp1b, sfrp2l, sfrp2, frzb) inhibits wnt2bb group and fzd2 group.
* prkacba group (prkacba, prkacaa, prkacab, prkacbb, 141343746 [PKA]) binds psen1.
* prkacba group inhibits gsk3ba/141336833 [GSK3B].
* prkacba group phosphorylates ctnnb1/141289523 [CTNNB1].
* psen1 activates ctnnb1/141289523 [CTNNB1].
* csnk1a1 binds axin1/axin2 and ctnnb1/141289523 [CTNNB1].
* axin1/axin2 binds 141297350 [CSNK1E]/141297598 [CSNK1E], dvl1a group, gsk3ba/141336833 [GSK3B], apc2/apc and ctnnb1/141289523 [CTNNB1].
* apc2/apc binds ctnnb1/141289523 [CTNNB1] and dvl1a group.
* lzts2b/lzts2a inhibits ctnnb1/141289523 [CTNNB1].
* chd8 inhibits ctnnb1/141289523 [CTNNB1].
* ruvbl1 binds tcf7l2/lef1 and ctnnb1/141289523 [CTNNB1].
* smad10a/smad4a/smad10b activates tcf7l2/lef1.
* ep300a group (ep300a, ep300b, crebbpa, 141332154 [EP300]) binds tcf7l2/lef1.
* nlk2/nlk1 inhibits tcf7l2/lef1 by phosphorylation.
* wif1/141333372 [WIF1] inhibits wnt2bb group.
* dkk1b/dkk1a/dkk2 inhibits lrp6.
* sost/141298368 [SOST] inhibits lrp6.
* bambia/bambib activates lrp6 and fzd2 group by binding.
* bambia/bambib activates dvl1a group.
* nkd1/nkd2b/141342470 [NKD] activates dvl1a group.
* nkd1/nkd2b/141342470 [NKD] inhibits dvl1a group.
* dvl1a group acts indirectly on rac1a group (rac1a, rac1b, rac2, rac3b, rac3a, 141338690 [RAC3]).
* dvl1a group binds vangl2/vangl1/141336901 [VANGL] and prickle2a group (prickle2a, prickle3, prickle2b, prickle1a, prickle1b).
* prickle2a group binds vangl2/vangl1/141336901 [VANGL].
* rac1a group activates mapk9 group (mapk9, mapk10, mapk8b, mapk8a).
* senp2 inhibits dvl1a group.
* tp53/141331839 [TP53] acts indirectly on siah1.
* siah1 binds 141342861 [CACYBP] and ctnnb1/141289523 [CTNNB1].
* 141342861 [CACYBP] binds skp1.
* skp1 binds tbl1xr1a/tbl1x.
* tbl1xr1a/tbl1x binds apc2/apc.
* tbl1xr1a/tbl1x ubiquitinates ctnnb1/141289523 [CTNNB1].
* apc2/apc binds skp1.
* fbxw11a/fbxw11b ubiquitinates ctnnb1/141289523 [CTNNB1].
* fbxw11a/fbxw11b binds skp1.
* skp1 binds cul1b/141343894 [CUL1].
* cul1b/141343894 [CUL1] binds rbx1.
* ctnnbip1 inhibits ctnnb1/141289523 [CTNNB1].
* sox17 inhibits tcf7l2/lef1.
* ctbp1 group (ctbp1, ctbp2a, ctbp2l, 141288457 [CTBP]) inhibits tcf7l2/lef1.
* tle2a group (tle2a, tle2b, tle3a, 141331478 [GRO], 141331479 [GRO]) inhibits tcf7l2/lef1.
* ctnnd2a/ctnnd2b inhibits tcf7l2/lef1.
* rhoaa group (rhoaa, rhocb, rhoab, 141289158 [RHOA], 141339329 [RHOA]) acts indirectly on mapk9 group.
* rhoaa group dissociates from daam1a/141295371 [DAAM]/141348388 [DAAM].
* daam1a/141295371 [DAAM]/141348388 [DAAM] binds dvl1a group.
* wnt11/wnt11f2 activates fzd2 group.
* fzd2 group binds gpc4, ror1/ror2/141299006 [ROR2] and ryk.
* invs binds dvl1a group.
* wnt5a/wnt5b activates fzd2 group.
* fzd2 group acts indirectly on plcb1l group (plcb1l, plcb4b, plcb4a, plcb3, 141296227 [PLCB]).
* plcb1l group is linked to camk2a group (camk2a, camk2g1, camk2b2, camk2g2, camk2d1, camk2b1, camk2d2), ppp3cb group (ppp3cb, ppp3ca, ppp3ccb, ppp3cca, ppp3r1a, ppp3r1b) and prkcaa group (prkcaa, prkcbb, prkcba, prkcg) via Calcium cation.
* ppp3cb group dephosphorylates nfatc1 group (nfatc1, nfatc2a, nfatc2b, nfatc3b, nfatc3a, nfatc4).

Genes:
* porcnl (141286891): O-palmitoleoyl transferase [K00181; EC 2.3.1.250]
* porcn (141286905): O-palmitoleoyl transferase [K00181; EC 2.3.1.250]
* wnt2bb (141286637): wingless-type MMTV integration site family, member 2 [K00182]
* wnt2 (141345173): wingless-type MMTV integration site family, member 2 [K00182]
* wnt2ba (141346408): wingless-type MMTV integration site family, member 2 [K00182]
* wnt4 (141293368): wingless-type MMTV integration site family, member 4 [K00408]
* wnt4b (141342966): wingless-type MMTV integration site family, member 4 [K00408]
* wnt5a (141286598): wingless-type MMTV integration site family, member 5 [K00444]
* wnt5b (141333568): wingless-type MMTV integration site family, member 5 [K00444]
* wnt6b (141340485): wingless-type MMTV integration site family, member 6 [K00445]
* wnt7ab (141290514): wingless-type MMTV integration site family, member 7 [K00572]
* wnt7aa (141293659): wingless-type MMTV integration site family, member 7 [K00572]
* wnt7bb (141301257): wingless-type MMTV integration site family, member 7 [K00572]
* wnt7ba (141333723): wingless-type MMTV integration site family, member 7 [K00572]
* wnt9b (141321917): wingless-type MMTV integration site family, member 9 [K01064]
* wnt9a (141344156): wingless-type MMTV integration site family, member 9 [K01064]
* wnt10b (141290509): wingless-type MMTV integration site family, member 10 [K01357]
* wnt10a (141340401): wingless-type MMTV integration site family, member 10 [K01357]
* wnt11 (141299335): wingless-type MMTV integration site family, member 11 [K01384]
* wnt11f2 (141335821): wingless-type MMTV integration site family, member 11 [K01384]
* wnt16 (141333243): wingless-type MMTV integration site family, member 16 [K01558]
* 141333372: WNT inhibitory factor 1 [K01691]
* wif1 (141333380): WNT inhibitory factor 1 [K01691]
* apc2 (141293339): adenomatosis polyposis coli protein [K02085]
* apc (141299770): adenomatosis polyposis coli protein [K02085]
* 141289523: catenin beta 1 [K02105]
* ctnnb1 (141343424): catenin beta 1 [K02105]
* axin1 (141333645): axin 1 [K02157]
* dkk1b (141298421): dickkopf 1/2/4 [K02165]
* dkk1a (141326198): dickkopf 1/2/4 [K02165]
* dkk2 (141337208): dickkopf 1/2/4 [K02165]
* sfrp1b (141299534): secreted frizzled-related protein 1 [K02166]
* sfrp2l (141284176): secreted frizzled-related protein 2 [K02176]
* sfrp2 (141337186): secreted frizzled-related protein 2 [K02176]
* fzd2 (141286265): frizzled 2 [K02235]
* fzd3a (141348784): frizzled 3 [K02329]
* dvl1a (141290426): segment polarity protein dishevelled [K02353]
* dvl1b (141293778): segment polarity protein dishevelled [K02353]
* dvl2 (141332167): segment polarity protein dishevelled [K02353]
* dvl3a (141343890): segment polarity protein dishevelled [K02353]
* dvl3b (141345464): segment polarity protein dishevelled [K02353]
* fzd4 (141284562): frizzled 4 [K02354]
* fzd8a (141300165): frizzled 5/8 [K02375]
* fzd5 (141340351): frizzled 5/8 [K02375]
* fzd8b (141344002): frizzled 5/8 [K02375]
* fzd7a (141340447): frizzled 1/7 [K02432]
* fzd1 (141342495): frizzled 1/7 [K02432]
* fzd7b (141346447): frizzled 1/7 [K02432]
* prkcaa (141347703): classical protein kinase C alpha type [K02677; EC 2.7.11.13]
* fzd10 (141287276): frizzled 9/10 [K02842]
* fzd9a (141334756): frizzled 9/10 [K02842]
* fzd9b (141345144): frizzled 9/10 [K02842]
* lrp6 (141333421): low density lipoprotein receptor-related protein 5/6 [K03068]
* 141336833: glycogen synthase kinase 3 beta [K03083; EC 2.7.11.26]
* gsk3ba (141340464): glycogen synthase kinase 3 beta [K03083; EC 2.7.11.26]
* skp1 (141292731): S-phase kinase-associated protein 1 [K03094]
* gbp (141343080): frequently rearranged in advanced T-cell lymphomas 2 [K03096]
* 141289460: casein kinase II subunit alpha [K03097; EC 2.7.11.1]
* csnk2a2b (141301122): casein kinase II subunit alpha [K03097; EC 2.7.11.1]
* csnk2a2a (141331824): casein kinase II subunit alpha [K03097; EC 2.7.11.1]
* csnk2a1 (141342253): casein kinase II subunit alpha [K03097; EC 2.7.11.1]
* 141289843: casein kinase II subunit beta [K03115]
* wnt1 (141290510): wingless-type MMTV integration site family, member 1 [K03209]
* nkd1 (141331979): naked cuticle [K03213]
* 141342470: naked cuticle [K03213]
* nkd2b (141343408): naked cuticle [K03213]
* senp2 (141346626): sentrin-specific protease 2 (axin associating molecule) [K03345; EC 3.4.22.68]
* cul1b (141300058): cullin 1 [K03347]
* 141343894: cullin 1 [K03347]
* fbxw11a (141288386): F-box and WD-40 domain protein 1/11 [K03362]
* fbxw11b (141298835): F-box and WD-40 domain protein 1/11 [K03362]
* rbx1 (141324333): E3 ubiquitin-protein ligase RBX1 [K03868; EC 2.3.2.32]
* lgr4 (141331197): leucine-rich repeat-containing G protein-coupled receptor 4 [K04309]
* prkacba (141293387): protein kinase A [K04345; EC 2.7.11.11]
* prkacaa (141332669): protein kinase A [K04345; EC 2.7.11.11]
* prkacab (141336199): protein kinase A [K04345; EC 2.7.11.11]
* 141343746: protein kinase A [K04345; EC 2.7.11.11]
* prkacbb (141343950): protein kinase A [K04345; EC 2.7.11.11]
* ppp3cb (141288286): serine/threonine-protein phosphatase 2B catalytic subunit [K04348; EC 3.1.3.16]
* ppp3ca (141292469): serine/threonine-protein phosphatase 2B catalytic subunit [K04348; EC 3.1.3.16]
* ppp3ccb (141298808): serine/threonine-protein phosphatase 2B catalytic subunit [K04348; EC 3.1.3.16]
* ppp3cca (141335138): serine/threonine-protein phosphatase 2B catalytic subunit [K04348; EC 3.1.3.16]
* myca (141300448): Myc proto-oncogene protein [K04377]
* mycb (141344339): Myc proto-oncogene protein [K04377]
* axin2 (141337459): axin 2 [K04385]
* rac1a (141297327): (RefSeq) ras-related C3 botulinum toxin substrate 1 [K04392]
* rac1b (141337605): (RefSeq) ras-related C3 botulinum toxin substrate 1b [K04392]
* mapk9 (141292481): mitogen-activated protein kinase 8/9/10 (c-Jun N-terminal kinase) [K04440; EC 2.7.11.24]
* mapk10 (141292786): mitogen-activated protein kinase 8/9/10 (c-Jun N-terminal kinase) [K04440; EC 2.7.11.24]
* mapk8b (141298240): mitogen-activated protein kinase 8/9/10 (c-Jun N-terminal kinase) [K04440; EC 2.7.11.24]
* mapk8a (141325294): mitogen-activated protein kinase 8/9/10 (c-Jun N-terminal kinase) [K04440; EC 2.7.11.24]
* nfatc1 (141289585): nuclear factor of activated T-cells, cytoplasmic 1 [K04446]
* june (141334575): transcription factor AP-1 [K04448]
* 141331839: tumor protein p53 [K04451]
* tp53 (141335053): tumor protein p53 [K04451]
* nlk2 (141284682): nemo like kinase [K04468; EC 2.7.11.24]
* nlk1 (141322545): nemo like kinase [K04468; EC 2.7.11.24]
* tcf7l2 (141298365): transcription factor 7-like 2 [K04491]
* lef1 (141336525): lymphoid enhancer-binding factor 1 [K04492]
* ctnnbip1 (141291232): beta-catenin-interacting protein 1 (inhibitor of beta-catenin and Tcf-4) [K04493]
* chd8 (141343595): chromodomain helicase DNA binding protein 8 [K04494; EC 5.6.2.-]
* sox17 (141330938): transcription factor SOX17 (SOX group F) [K04495]
* ctbp1 (141288249): C-terminal binding protein [K04496; EC 1.1.1.428]
* 141288457: C-terminal binding protein [K04496; EC 1.1.1.428]
* ctbp2a (141296277): C-terminal binding protein [K04496; EC 1.1.1.428]
* ctbp2l (141297986): C-terminal binding protein [K04496; EC 1.1.1.428]
* 141331478: groucho [K04497]
* 141331479: groucho [K04497]
* tle2a (141338258): groucho [K04497]
* tle2b (141339224): groucho [K04497]
* tle3a (141345223): groucho [K04497]
* ep300a (141297310): E1A/CREB-binding protein [K04498; EC 2.3.1.48]
* ep300b (141317484): E1A/CREB-binding protein [K04498; EC 2.3.1.48]
* 141332154: E1A/CREB-binding protein [K04498; EC 2.3.1.48]
* crebbpa (141339215): E1A/CREB-binding protein [K04498; EC 2.3.1.48]
* ruvbl1 (141346416): RuvB-like protein 1 [K04499; EC 5.6.2.4]
* smad10a (141289289): mothers against decapentaplegic homolog 4 [K04501]
* smad4a (141298848): mothers against decapentaplegic homolog 4 [K04501]
* smad10b (141342351): mothers against decapentaplegic homolog 4 [K04501]
* fosl1a (141288630): fos-like antigen 1 [K04502]
* ccnd1 (141331813): G1/S-specific cyclin-D1 [K04503]
* ppardb (141287288): peroxisome proliferator-activated receptor delta [K04504]
* pparda (141339226): peroxisome proliferator-activated receptor delta [K04504]
* psen1 (141295702): presenilin 1 [K04505; EC 3.4.23.-]
* siah1 (141345588): E3 ubiquitin-protein ligase SIAH1 [K04506; EC 2.3.2.27]
* 141342861: calcyclin binding protein [K04507]
* tbl1xr1a (141293373): transducin (beta)-like 1 [K04508]
* tbl1x (141340515): transducin (beta)-like 1 [K04508]
* vangl2 (141332295): vang-like [K04510]
* 141336901: vang-like [K04510]
* vangl1 (141340614): vang-like [K04510]
* prickle2a (141287171): prickle [K04511]
* prickle3 (141287574): prickle [K04511]
* prickle2b (141293652): prickle [K04511]
* prickle1a (141301573): prickle [K04511]
* prickle1b (141333665): prickle [K04511]
* 141295371: disheveled-associated activator of morphogenesis 2-like [K04512]
* daam1a (141295652): (RefSeq) disheveled-associated activator of morphogenesis 1 isoform X1 [K04512]
* 141348388: disheveled-associated activator of morphogenesis 1-like isoform X1 [K04512]
* rhoaa (141286563): (RefSeq) rho-related GTP-binding protein RhoA-A [K04513]
* rhocb (141286579): (RefSeq) rho-related GTP-binding protein RhoA-D [K04513]
* rhoab (141287792): (RefSeq) rho-related GTP-binding protein RhoA-B [K04513]
* 141289158: rho-related GTP-binding protein RhoA-C [K04513]
* 141339329: rho-related GTP-binding protein RhoA-B-like [K04513]
* camk2a (141292551): calcium/calmodulin-dependent protein kinase (CaM kinase) II [K04515; EC 2.7.11.17]
* camk2g1 (141297370): calcium/calmodulin-dependent protein kinase (CaM kinase) II [K04515; EC 2.7.11.17]
* camk2b2 (141299861): calcium/calmodulin-dependent protein kinase (CaM kinase) II [K04515; EC 2.7.11.17]
* camk2g2 (141325393): calcium/calmodulin-dependent protein kinase (CaM kinase) II [K04515; EC 2.7.11.17]
* camk2d1 (141330931): calcium/calmodulin-dependent protein kinase (CaM kinase) II [K04515; EC 2.7.11.17]
* camk2b1 (141335133): calcium/calmodulin-dependent protein kinase (CaM kinase) II [K04515; EC 2.7.11.17]
* camk2d2 (141337441): calcium/calmodulin-dependent protein kinase (CaM kinase) II [K04515; EC 2.7.11.17]
* celsr1a (141332866): cadherin EGF LAG seven-pass G-type receptor 1 [K04600]
* celsr2 (141338719): cadherin EGF LAG seven-pass G-type receptor 2 [K04601]
* celsr3 (141286681): cadherin EGF LAG seven-pass G-type receptor 3 [K04602]
* ror1 (141346852): receptor tyrosine kinase-like orphan receptor 1 [K05122; EC 2.7.10.1]
* 141299006: receptor tyrosine kinase-like orphan receptor 2 [K05123; EC 2.7.10.1]
* ror2 (141299356): receptor tyrosine kinase-like orphan receptor 2 [K05123; EC 2.7.10.1]
* ryk (141347529): RYK receptor-like tyrosine kinase [K05128; EC 2.7.10.1]
* plcb1l (141283361): phosphatidylinositol phospholipase C, beta [K05858; EC 3.1.4.11]
* plcb4b (141283362): phosphatidylinositol phospholipase C, beta [K05858; EC 3.1.4.11]
* plcb4a (141295824): phosphatidylinositol phospholipase C, beta [K05858; EC 3.1.4.11]
* 141296227: phosphatidylinositol phospholipase C, beta [K05858; EC 3.1.4.11]
* plcb3 (141330984): phosphatidylinositol phospholipase C, beta [K05858; EC 3.1.4.11]
* ppp3r1a (141325551): serine/threonine-protein phosphatase 2B regulatory subunit [K06268]
* ppp3r1b (141336400): serine/threonine-protein phosphatase 2B regulatory subunit [K06268]
* rac2 (141335440): Ras-related C3 botulinum toxin substrate 2 [K07860]
* rac3b (141297629): Ras-related C3 botulinum toxin substrate 3 [K07861]
* rac3a (141334314): Ras-related C3 botulinum toxin substrate 3 [K07861]
* 141338690: Ras-related C3 botulinum toxin substrate 3 [K07861]
* gpc4 (141288127): glypican 4 [K08110]
* lgr6 (141290910): leucine-rich repeat-containing G protein-coupled receptor 6 [K08399]
* csnk1a1 (141288903): casein kinase 1, alpha [K08957; EC 2.7.11.1]
* 141297350: casein kinase I-like [K08960; EC 2.7.11.1]
* 141297598: casein kinase I-like [K08960; EC 2.7.11.1]
* ccnd2b (141333538): G1/S-specific cyclin-D2 [K10151]
* ccnd3 (141337833): G1/S-specific cyclin-D3 [K10152]
* bambia (141298185): BMP and activin membrane-bound inhibitor [K10162]
* bambib (141344415): BMP and activin membrane-bound inhibitor [K10162]
* rnf43 (141335784): E3 ubiquitin-protein ligase RNF43 [K15694; EC 2.3.2.27]
* znrf3 (141335602): E3 ubiquitin-protein ligase ZNRF3 [K16273; EC 2.3.2.27]
* sost (141298142): sclerostin [K16834]
* 141298368: sclerostin [K16834]
* nfatc2a (141290808): nuclear factor of activated T-cells, cytoplasmic 2 [K17332]
* nfatc2b (141347177): nuclear factor of activated T-cells, cytoplasmic 2 [K17332]
* nfatc3b (141301261): nuclear factor of activated T-cells, cytoplasmic 3 [K17333]
* nfatc3a (141331161): nuclear factor of activated T-cells, cytoplasmic 3 [K17333]
* nfatc4 (141344743): nuclear factor of activated T-cells, cytoplasmic 4 [K17334]
* rspo1 (141342894): R-spondin 1 [K19471]
* invs (141342776): inversin [K19626]
* prkcbb (141334459): classical protein kinase C beta type [K19662; EC 2.7.11.13]
* prkcba (141337270): classical protein kinase C beta type [K19662; EC 2.7.11.13]
* prkcg (141342206): classical protein kinase C gamma type [K19663; EC 2.7.11.13]
* notum1b (141294272): O-palmitoleoyl-L-serine hydrolase [K19882; EC 3.1.1.98]
* notum1a (141325594): O-palmitoleoyl-L-serine hydrolase [K19882; EC 3.1.1.98]
* notum2 (141347479): O-palmitoleoyl-L-serine hydrolase [K19882; EC 3.1.1.98]
* ankrd6a (141295955): ankyrin repeat domain-containing protein 6 [K21435]
* ankrd6b (141348854): ankyrin repeat domain-containing protein 6 [K21435]
* ccn4a (141289799): CCN family member 4 [K22471]
* ccn4b (141342718): CCN family member 4 [K22471]
* rspo2 (141342820): R-spondin 2 [K23097]
* rspo3 (141342793): R-spondin 3 [K23098]
* cby1 (141298157): protein chibby 1 [K23402]
* ctnnd2a (141300245): catenin delta-2 [K23491]
* ctnnd2b (141343801): catenin delta-2 [K23491]
* frzb (141340731): secreted frizzled-related protein 3 [K25481]
* ccdc88c (141295394): protein Daple [K25811]
* lzts2b (141298201): leucine zipper putative tumor suppressor 2 [K26471]
* lzts2a (141325449): leucine zipper putative tumor suppressor 2 [K26471]
* mcc (141334927): colorectal mutant cancer protein [K26734]
